L-histidine degradation into L-glutamate in Rugamonas rubra

Class: Amino-acid degradation. Proteins placed by automatic annotation (unreviewed entries).

Sub-pathway: N-formimidoyl-L-glutamate from L-histidine
Step 1 of 3: histidine ammonia-lyase (EC 4.3.1.3). Genes: hutH (SAMN02982985_00109, A0A1I4HMG4)
  L-histidine = trans-urocanate + NH4(+) [RHEA:21232]
Step 2 of 3: urocanate hydratase (EC 4.2.1.49). Genes: hutU (SAMN02982985_00108, A0A1I4HMR8)
  4-imidazolone-5-propanoate = trans-urocanate + H2O [RHEA:13101]
Step 3 of 3: imidazolonepropionase (EC 3.5.2.7). Genes: hutI (SAMN02982985_00113, A0A1I4HMM2)
  4-imidazolone-5-propanoate + H2O = N-formimidoyl-L-glutamate [RHEA:23660]
